A KEGG organism pathway
Organism: Propioniciclava coleopterorum (Prokaryotes > Bacteria > Actinomycetota > Propioniciclava)
Genes are placed on KEGG's reference pathway by orthology. The organism may not use every step.
Only part of this genome's gene assignments is listed here.

## Reactions
  3-Hydroxyanthranilate => Cinnavalininate. 2 3-Hydroxyanthranilate + 4 Oxygen <=> Cinnavalininate + 2 Superoxide + 2 Hydrogen peroxide + 2 H+ (R02670, EC 1.11.1.6). Catalysed by catalase: G7070_05330.
  2-Oxoadipate => Glutaryl-CoA. 2-Oxoadipate + CoA + NAD+ <=> Glutaryl-CoA + CO2 + NADH + H+ (R01933, EC 1.2.1.-). Catalysed by dihydrolipoyl dehydrogenase: lpdA (G7070_16000).
  Acetoacetyl-CoA => Acetyl-CoA. 2 Acetyl-CoA <=> CoA + Acetoacetyl-CoA (R00238, EC 2.3.1.9). Catalysed by acetyl-CoA C-acetyltransferase: G7070_13090.

The pathway described above: Tryptophan metabolism - Propioniciclava coleopterorum
KEGG pathway prv00380
Class: Metabolism > Amino acid metabolism
